Lysine degradation - Ottowia sp. oral taxon 894
KEGG pathway oto00310
Organism: Ottowia sp. oral taxon 894 (Prokaryotes > Bacteria > Betaproteobacteria > Ottowia)
Derived from the reference map by orthology, which does not show that the pathway is active here.
Class: Metabolism > Amino acid metabolism

Reactions
  5-Oxopentanoate <=> Glutarate. 5-Oxopentanoate + NAD+ + H2O <=> Glutarate + NADH + H+ (R02401, EC 1.2.1.20). Catalysed by succinate-semialdehyde dehydrogenase / glutarate-semialdehyde dehydrogenase: gabD (ADJ79_03625).
  Crotonoyl-CoA => (S)-3-Hydroxybutanoyl-CoA. (S)-3-Hydroxybutanoyl-CoA <=> Crotonoyl-CoA + H2O (R03026, EC 4.2.1.17). Catalysed by enoyl-CoA hydratase: ADJ79_06830.
  Acetoacetyl-CoA => Acetyl-CoA. 2 Acetyl-CoA <=> CoA + Acetoacetyl-CoA (R00238, EC 2.3.1.9). Catalysed by acetyl-CoA C-acetyltransferase: ADJ79_05455.
  [Dihydrolipoyllysine-residue succinyltransferase] S-glutaryldihydrolipoyllysine => Glutaryl-CoA. Glutaryl-CoA + Enzyme N6-(dihydrolipoyl)lysine <=> CoA + [Dihydrolipoyllysine-residue succinyltransferase] S-glutaryldihydrolipoyllysine (R02571, EC 2.3.1.61). Catalysed by 2-oxoglutarate dehydrogenase E2 component (dihydrolipoamide succinyltransferase): ADJ79_10125.
  Enzyme N6-(dihydrolipoyl)lysine => Enzyme N6-(lipoyl)lysine. Enzyme N6-(dihydrolipoyl)lysine + NAD+ <=> Enzyme N6-(lipoyl)lysine + NADH + H+ (R07618, EC 1.8.1.4). Catalysed by dihydrolipoyl dehydrogenase: ADJ79_01705, ADJ79_10115.
